Fatty acid biosynthesis in Paradevosia tibetensis

Class: Lipid metabolism. Proteins placed by automatic annotation (unreviewed entries).

Member: enoyl-[acyl-carrier-protein] reductase (NADH) (EC 1.3.1.9). Genes: fabI (FNA67_05525, A0A5B9DV13)
  a 2,3-saturated acyl-[ACP] + NAD(+) = a (2E)-enoyl-[ACP] + NADH + H(+) [RHEA:10240]
Member: beta-ketoacyl-[acyl-carrier-protein] synthase III (EC 2.3.1.180). Genes: fabH (FNA67_09395, A0A5B9DN87)
  malonyl-[ACP] + acetyl-CoA + H(+) = 3-oxobutanoyl-[ACP] + CO2 + CoA [RHEA:12080]
Member: 3-hydroxyacyl-[acyl-carrier-protein] dehydratase (EC 4.2.1.59). Genes: fabA (FNA67_17230, A0A5B9DTN6)
  a (3R)-hydroxyacyl-[ACP] = a (2E)-enoyl-[ACP] + H2O [RHEA:13097]
Member: 3-hydroxyacyl-[acyl-carrier-protein] dehydratase (EC 4.2.1.59); trans-2-decenoyl-[acyl-carrier-protein] isomerase (EC 5.3.3.14). Genes: fabA (FNA67_21720, A0A5B9DT50)
  a (3R)-hydroxyacyl-[ACP] = a (2E)-enoyl-[ACP] + H2O [RHEA:13097]
  (3R)-hydroxydecanoyl-[ACP] = (2E)-decenoyl-[ACP] + H2O [RHEA:41860]
  (2E)-decenoyl-[ACP] = (3Z)-decenoyl-[ACP] [RHEA:23568]
Member: 3-oxoacyl-[acyl-carrier-protein] reductase (EC 1.1.1.100). Genes: fabG (FNA67_08700, A0A5B9DNG9)
  a (3R)-hydroxyacyl-[ACP] + NADP(+) = a 3-oxoacyl-[ACP] + NADPH + H(+) [RHEA:17397]
Member: beta-ketoacyl-[acyl-carrier-protein] synthase I (EC 2.3.1.41); beta-ketoacyl-[acyl-carrier-protein] synthase II (EC 2.3.1.179). Genes: fabF (FNA67_13975, A0A5B9DR11), fabF (FNA67_08710, A0A5B9DUB4)
  a fatty acyl-[ACP] + malonyl-[ACP] + H(+) = a 3-oxoacyl-[ACP] + holo-[ACP] + CO2 [RHEA:22836]
  (9Z)-hexadecenoyl-[ACP] + malonyl-[ACP] + H(+) = 3-oxo-(11Z)-octadecenoyl-[ACP] + holo-[ACP] + CO2 [RHEA:55040]
Other members. Genes: acpP (FNA67_08705, A0A5B9DLV3), accB (FNA67_11970, A0A5B9DP75)
